L-homocysteine biosynthesis in Actinomadura harenae

Class: Amino-acid biosynthesis. Proteins placed by automatic annotation (unreviewed entries).

Sub-pathway: L-homocysteine from S-adenosyl-L-homocysteine
Step 1 of 1: adenosylhomocysteinase (EC 3.13.2.1). Genes: ahcY (EBO15_04775, A0A3M2MC12), ahcY (EBO15_04780, A0A3M2MDH6)
  S-adenosyl-L-homocysteine + H2O = L-homocysteine + adenosine [RHEA:21708]
